Biotin metabolism in Sulfurihydrogenibium sp. (strain YO3AOP1)
Subsystem of Path2Models BMID000000141332, a genome-scale metabolic model of Sulfurihydrogenibium sp. (strain YO3AOP1). It holds 18 reactions and 16 genes.
The model assigns no subsystems; reactions are grouped by the KEGG pathway of their KEGG reaction, so a group may be only a fragment of its pathway. Arrows are two-way because the pipeline did not curate directions.

reaction | equation | compartment | EC | gene rule | PMID
MNXR48741_i: Biotinyl-5'-AMP:apo-[carboxylase] ligase (AMP-forming) | H(+) + AMP + Holo-[carboxylase] <=> biotinyl-5'-AMP + Apo-[carboxylase] | intracellular | 6.3.4.10, 6.3.4.11, 6.3.4.15, 6.3.4.9 | SYO3AOP1_0788 | -
MNXR934_i: biotin:CoA ligase (AMP-forming) | H(+) + ATP + biotin <=> diphosphate(3-) + biotinyl-5'-AMP | intracellular | 6.2.1.11, 6.3.4.10, 6.3.4.11, 6.3.4.15, 6.3.4.9 | SYO3AOP1_0788 | -
MNXR1141_i: 6-Carboxyhyxanoate:CoA ligase (AMP-forming) | diphosphate(3-) + AMP + pimeloyl-CoA(5-) <=> CoA + pimelate(2-) + ATP | intracellular | 6.2.1.14 | SYO3AOP1_1703 or MetaCyc_GI6I_1754_MONOMER | -
MNXR1455_i: 7,8-Diaminononanoate:carbon-dioxide cyclo-ligase | 3 H(+) + dethiobiotin(1-) + ADP + phosphate <=> 7,8-diaminononanoate cation + CO(2) + ATP | intracellular | 6.3.3.3 | SYO3AOP1_1157 or MetaCyc_GI6I_1201_MONOMER | -
MNXR733_i: 6-Carboxyhexanoyl-CoA:L-alanine C-carboxyhexanoyltransferase (decarboxylating) | H(+) + L-alanine zwitterion + pimeloyl-CoA(5-) <=> 8-amino-7-oxononanoic acid zwitterion + CoA + CO(2) | intracellular | 2.3.1.47 | SYO3AOP1_0317 or MetaCyc_GI6I_331_MONOMER | -
MNXR700_i: S-Adenosyl-L-methionine:8-amino-7-oxononanoate aminotransferase | 8-amino-7-oxononanoic acid zwitterion + S-adenosyl-L-methionine <=> 7,8-diaminononanoate cation + S-adenosyl-4-methylthio-2-oxobutanoate | intracellular | 2.6.1.62 | SYO3AOP1_1028 or MetaCyc_GI6I_1072_MONOMER | -
MNXR61376_i: RXN-11484.c | 8-amino-7-oxononanoic acid zwitterion + CO(2) + holo-[acyl-carrier protein] <=> Pimelyl-[acyl-carrier protein] + L-alanine zwitterion | intracellular | 2.3.1.47 | SYO3AOP1_0317 | -
MNXR9407_i: pimelyl-[acyl-carrier protein] methyl ester hydrolase | Pimelyl-[acyl-carrier protein] + methanol <=> Pimelyl-[acyl-carrier protein] methyl ester + H2O | intracellular | 3.1.1.85 | SYO3AOP1_1704 | -
MNXR61374_i: pimelyl-[acyl-carrier protein]-methyl-ester:NADP+ oxidoreductase | H(+) + NADPH + Enoylpimeloyl-[acp] methyl ester <=> Pimelyl-[acyl-carrier protein] methyl ester + NADP(+) | intracellular | 1.3.1.10 | SYO3AOP1_1263 | -
MNXR61368_i: 3-hydroxyglutaryl-[acp]-methyl-ester:NADP+ oxidoreductase | H(+) + NADPH + 3-Ketoglutaryl-[acp] methyl ester <=> NADP(+) + 3-Hydroxyglutaryl-[acp] methyl ester | intracellular | 1.1.1.100 | SYO3AOP1_1671 | -
MNXR61369_i: 3-hydroxyglutaryl-[acp]-methyl-ester hydro-lyase | H2O + Enoylglutaryl-[acp] methyl ester <=> 3-Hydroxyglutaryl-[acp] methyl ester | intracellular | 4.2.1.59 | SYO3AOP1_1491 | -
MNXR61370_i: glutaryl-[acp]-methyl-ester:NADP+ oxidoreductase | H(+) + NADPH + Enoylglutaryl-[acp] methyl ester <=> NADP(+) + Glutaryl-[acp] methyl ester | intracellular | 1.3.1.10 | SYO3AOP1_1263 | -
MNXR61371_i: glutaryl-[acp]-methyl-ester:malonyl-[acyl-carrier protein] C-acyltransferase (decarboxylating) | CO(2) + holo-[acyl-carrier protein] + 3-Ketopimeloyl-[acp] methyl ester <=> carboxyacetyl-[acyl-carrier protein] + Glutaryl-[acp] methyl ester | intracellular | 2.3.1.179, 2.3.1.41 | SYO3AOP1_1673 | -
MNXR61181_i: S-adenosyl-L-methionine:malonyl-CoA O-methyltransferase | H(+) + S-adenosyl-L-homocysteine + Malonyl-[acp] methyl ester <=> S-adenosyl-L-methionine + carboxyacetyl-[acyl-carrier protein] | intracellular | 2.1.1.197 | SYO3AOP1_1705 | -
MNXR59220_i: dethiobiotin:sulfur sulfurtransferase | 2 H(+) + dethiobiotin(1-) + 2 S-adenosyl-L-methionine + 2 e(-) + a sulfur acceptor <=> biotin + 2 5'-deoxyadenosine + 2 L-methionine zwitterion | intracellular | 2.8.1.6 | SYO3AOP1_0604 | -
MNXR61367_i: malonyl-[acyl-carrier protein]-methyl-ester:malonyl-[acyl-carrier protein] C-acyltransferase | CO(2) + holo-[acyl-carrier protein] + 3-Ketoglutaryl-[acp] methyl ester <=> carboxyacetyl-[acyl-carrier protein] + Malonyl-[acp] methyl ester | intracellular | 2.3.1.179, 2.3.1.41 | SYO3AOP1_1673 | -
MNXR61372_i: 3-hydroxypimeloyl-[acp]-methyl-ester:NADP+ oxidoreductase | H(+) + NADPH + 3-Ketopimeloyl-[acp] methyl ester <=> NADP(+) + 3-Hydroxypimeloyl-[acp] methyl ester | intracellular | 1.1.1.100 | SYO3AOP1_1671 | -
MNXR61373_i: 3-hydroxypimeloyl-[acp]-methyl-ester hydro-lyase | H2O + Enoylpimeloyl-[acp] methyl ester <=> 3-Hydroxypimeloyl-[acp] methyl ester | intracellular | 4.2.1.59 | SYO3AOP1_1491 | -